ARHGAP35
Organism: Homo sapiens

Predicted complexes listed under this subunit:
1. PLAT, SERPINB2, ARHGAP35 [hu.MAP2]
2. DGKQ, ARHGAP35, BTBD7, KLHL14 [hu.MAP3]
3. PLAT, SERPINB2, ANLN, ARHGAP35 [hu.MAP2]
4. FAM167A, TSGA10, ARHGAP35, NYNRIN [hu.MAP3]
5. ARHGAP4, FAM167A, TSGA10, ARHGAP35, NYNRIN [hu.MAP3]
6. ARHGAP4, CCDC122, FAM167A, TSGA10, ARHGAP35, NYNRIN [hu.MAP3]
7. SHTN1, ARHGAP4, CDC42BPG, LURAP1L, FAM167A, TSGA10, ARHGAP35, NYNRIN [hu.MAP3]